Phosphatidylinositol phosphate biosynthesis in Corynebacterium ureicelerivorans

Class: Phospholipid metabolism. Proteins placed by automatic annotation (unreviewed entries).

Member. Genes: CUREI_06780 (A0A077HL31)
  1,2-di-(9Z-octadecenoyl)-sn-glycero-3-cytidine-5'-diphosphate + 1D-myo-inositol 3-phosphate = 1,2-di-(9Z-octadecenoyl)-sn-glycero-3-phospho-(1D-myo-inositol-3-phosphate) + CMP + H(+) [RHEA:61216]
  a CDP-1,2-diacyl-sn-glycerol + 1D-myo-inositol 3-phosphate = a 1,2-diacyl-sn-glycero-3-phospho-(1D-myo-inositol-3-phosphate) + CMP + H(+) [RHEA:60504]
